One subsystem of Path2Models BMID000000141763, a genome-scale metabolic model of Leishmania major strain Friedlin: 6 reactions and 5 genes.
The model assigns no subsystems; reactions are grouped by the KEGG pathway of their KEGG reaction, so a group may be only a fragment of its pathway. Arrows are two-way because the pipeline did not curate directions.

1. GDP-D-mannose:D-Man-alpha-(1->3)-D-Man-beta-(1->4)-D-GlcNAc-beta-(1->4)-D-GlcNAc-diphosphodolichol alpha-6-mannosyltransferase, EC 2.4.1.257
   GDP(2-) + MNXM9296 ⇌ alpha-D-Mannosyl-beta-D-mannosyl-diacetylchitobiosyldiphosphodolichol + GDP-alpha-D-mannose  (intracellular)
   Genes: LMJF_34_2420

2. GDPmannose:glycolipid 1,3-alpha-D-mannosyltransferase, EC 2.4.1.132
   GDP(2-) + alpha-D-Mannosyl-beta-D-mannosyl-diacetylchitobiosyldiphosphodolichol ⇌ beta-D-Mannosyldiacetylchitobiosyldiphosphodolichol + GDP-alpha-D-mannose  (intracellular)
   Genes: LMJF_34_2420

3. GDPmannose:chitobiosyldiphosphodolichol beta-D-mannosyltransferase, EC 2.4.1.142
   GDP(2-) + beta-D-Mannosyldiacetylchitobiosyldiphosphodolichol ⇌ N,N'-Diacetylchitobiosyldiphosphodolichol + GDP-alpha-D-mannose  (intracellular)
   Genes: LMJF_18_0900

4. UDP-N-acetyl-D-glucosamine:N-acetyl-D-glucosaminyl diphosphodolichol N-acetyl-D-glucosaminyltransferase, EC 2.4.1.141
   H(+) + UDP + N,N'-Diacetylchitobiosyldiphosphodolichol ⇌ UDP-N-acetyl-alpha-D-glucosamine(2-) + N-Acetyl-D-glucosaminyldiphosphodolichol  (intracellular)
   Genes: LMJF_30_0530

5. R06258_c, EC 2.4.1.258
   Dolichyl phosphate + MNXM9262 ⇌ Dolichyl phosphate D-mannose + (alpha-D-Mannosyl)4-beta-D-mannosyl-diacetylchitobiosyldiphosphodolichol  (intracellular)
   Genes: ALG3

6. R06261_c, EC 2.4.1.261
   Dolichyl phosphate D-mannose + MNXM9273 ⇌ (alpha-D-Mannosyl)8-beta-D-mannosyl-diacetylchitobiosyldiphosphodolichol + Dolichyl phosphate  (intracellular)
   Genes: ALG9

Subsystem: Various types of N-glycan biosynthesis